Gluconeogenesis in Corynebacterium mustelae

Class: Carbohydrate biosynthesis. Proteins placed by automatic annotation (unreviewed entries).

Member: phosphoenolpyruvate carboxykinase (GTP) (EC 4.1.1.32). Genes: pckG (CMUST_14070, A0A0G3H7L7)
  oxaloacetate + GTP = phosphoenolpyruvate + GDP + CO2 [RHEA:10388]
Member: fructose-bisphosphatase (EC 3.1.3.11). Genes: glpX (CMUST_05625, A0A0G3GWA0)
  beta-D-fructose 1,6-bisphosphate + H2O = beta-D-fructose 6-phosphate + phosphate [RHEA:11064]
Member: glucose-6-phosphate isomerase (EC 5.3.1.9). Genes: pgi (CMUST_04860, A0A0G3GXP8)
  alpha-D-glucose 6-phosphate = beta-D-fructose 6-phosphate [RHEA:11816]
Member: triose-phosphate isomerase (EC 5.3.1.1). Genes: tpiA (CMUST_08425, A0A0G3GXW3)
  D-glyceraldehyde 3-phosphate = dihydroxyacetone phosphate [RHEA:18585]
Member: pyruvate carboxylase (EC 6.4.1.1). Genes: CMUST_03410 (A0A0G3GV17)
  hydrogencarbonate + pyruvate + ATP = oxaloacetate + ADP + phosphate + H(+) [RHEA:20844]
